One subsystem of EMBL GEMs Bacillus novalis FJAT 14227, a genome-scale metabolic model of Bacillus novalis FJAT 14227: 27 reactions and 11 genes.
The model file names no subsystems; reactions are grouped by the subsystem or pathway that their identifiers have in BiGG, VMH, KEGG or MetaCyc, so a group may be only a fragment of its pathway.

1. Cadmium (+2) transport in via permease (no H+)
   Cadmium [periplasm] → Cadmium [cytosol]
   Genes: WP_047771483.1

2. Chloride transport out via proton antiport (2:1) (periplasm)
   H+ [cytosol] + 2 Chloride [periplasm] → 2 Chloride [cytosol] + H+ [periplasm]

3. Cuprous Oxidase (Cu+1), EC 1.16.3
   4 Cu+ + 4 H+ + O2 → 4 Cu2+ + 2 H2O  (periplasm)
   Genes: WP_066083073.1

4. Copper transport in via permease (no H+)
   Cu2+ [periplasm] → Cu2+ [cytosol]
   Genes: WP_047771483.1

5. FMNH2-dependent monooxygenase, EC 1.14.14.5
   Reduced FMN + Isethionic acid + O2 → FMN + Glycolaldehyde + H+ + H2O + Sulfite  (cytosol)
   Genes: WP_066089798.1

6. FMNH2-dependent monooxygenase (methanesulfonate), EC 1.14.14.5
   Reduced FMN + Methanesulfonate + O2 → Formaldehyde + FMN + H+ + H2O + Sulfite  (cytosol)
   Genes: WP_066089798.1

7. FMNH2-dependent monooxygenase (ethanesulfonate)
   Ethanesulfonate + Reduced FMN + O2 → Acetaldehyde + FMN + H+ + H2O + Sulfite  (cytosol)
   Genes: WP_066089798.1

8. FMNH2-dependent monooxygenase (butanesulfonate), EC 1.14.14.5
   Butanesulfonate + Reduced FMN + O2 → Butanal + FMN + H+ + H2O + Sulfite  (cytosol)
   Genes: WP_066089798.1

9. FMNH2-dependent monooxygenase (sulfoacetate)
   Reduced FMN + O2 + Sulfoacetate → FMN + Glyoxylate + H+ + H2O + Sulfite  (cytosol)
   Genes: WP_066089798.1

10. Iron (II) transport via ABC system (periplasm)
   ATP [cytosol] + H2O [cytosol] + Fe2+ [periplasm] → ADP [cytosol] + Fe2+ [cytosol] + H+ [cytosol] + Phosphate [cytosol]
   Genes: WP_066086793.1 or WP_066094354.1

11. Iron (+2) transport in via permease (no H+)
   Fe2+ [periplasm] → Fe2+ [cytosol]
   Genes: WP_047771483.1

12. Fe-enterobactin transport via ABC system (periplasm), EC 3.6.3.34
   ATP [cytosol] + H2O [cytosol] + Fe-enterobactin [periplasm] → ADP [cytosol] + Fe-enterobactin [cytosol] + H+ [cytosol] + Phosphate [cytosol]

13. Fe-enterobactin reduction (Fe(III)-unloading)
   FADH2 + 2 Fe-enterobactin → 2 Enterochelin + FAD + 2 Fe2+ + 2 H+  (cytosol)

14. Enterochelin transport (secretion periplasm)
   Enterochelin [periplasm] + H+ [periplasm] → H+ [cytosol] + Enterochelin [extracellular space]

15. Ferroxidase, EC 1.16.3.1
   4 Fe2+ + 4 H+ + O2 → 4 Fe3+ + 2 H2O  (periplasm)
   Genes: WP_066083073.1

16. Potassium transport out via proton antiport (periplasm)
   Potassium [cytosol] + H+ [periplasm] → H+ [cytosol] + Potassium [periplasm]
   Genes: WP_066147840.1

17. Magnesium (Mg+2) ABC transporter (ubtake, periplasm), EC 3.6.3.2
   ATP [cytosol] + H2O [cytosol] + Magnesium [periplasm] → ADP [cytosol] + H+ [cytosol] + Magnesium [cytosol] + Phosphate [cytosol]
   Genes: WP_066091140.1 or WP_066096420.1

18. Manganese transport in via permease (no H+)
   Mn2+ [periplasm] → Mn2+ [cytosol]
   Genes: WP_047771483.1

19. Nitrious oxide transport (diffusion)
   Nitrous oxide [periplasm] ⇌ Nitrous oxide [cytosol]
   Genes: none (spontaneous)

20. Sodium transport out via proton antiport (cytoplasm to periplasm)
   Sodium [cytosol] + H+ [periplasm] → H+ [cytosol] + Sodium [periplasm]
   Genes: WP_066096012.1 or WP_066147840.1

21. Ammonia reversible transport (periplasm)
   Ammonium [periplasm] ⇌ Ammonium [cytosol]
   Genes: none (spontaneous)

22. Nitrate transport in via nitrite antiport (periplasm)
   Nitrite [cytosol] + Nitrate [periplasm] → Nitrate [cytosol] + Nitrite [periplasm]
   Genes: WP_066088708.1

23. O2 transport via diffusion (periplasm)
   O2 [periplasm] ⇌ O2 [cytosol]
   Genes: none (spontaneous)

24. Sulfate transport in via proton symport (periplasm to cytoplasm)
   H+ [periplasm] + Sulfate [periplasm] → H+ [cytosol] + Sulfate [cytosol]

25. Zinc transport in via permease (no H+)
   Zinc [periplasm] → Zinc [cytosol]
   Genes: WP_047771483.1

26. Cobalt (Co+2) ABC transporter (periplasm)
   ATP [cytosol] + Co2+ [cytosol] + H2O [cytosol] → ADP [cytosol] + H+ [cytosol] + Phosphate [cytosol] + Co2+ [periplasm]
   Genes: WP_082804992.1

27. Cobalt transport in via permease (no H+)
   Co2+ [periplasm] → Co2+ [cytosol]
   Genes: WP_047771483.1

Genes: WP_047771483.1, WP_082804992.1, WP_066083073.1, WP_066089798.1, WP_066086793.1, WP_066094354.1, WP_066147840.1, WP_066091140.1, WP_066096420.1, WP_066096012.1, WP_066088708.1

Subsystem: Inorganic Ion Transport and Metabolism